Responses to stimuli: biotic stimuli and stresses

Organism: Solanum tuberosum
Source: Plant Reactome R-STU-9612650; GO: response to stimulus (GO:0050896)

Inferred computationally, by protein orthology, from the curated rice pathway; names of forms and residue numbers follow that pathway's proteins.

Contains the pathways:
- Recognition of fungal and bacterial pathogens and immunity response

Genes (sub-pathways included) (8): LOC102578267, LOC102580181, LOC102597002, LOC102600521, PGSC0003DMG400004409, PGSC0003DMG400010660, PGSC0003DMG400028561, RBOHB